A KEGG organism pathway
Organism: Syngnathus scovelli (Gulf pipefish) (Eukaryotes > Animals > Fishes > other Teleostei)
Genes are placed on KEGG's reference pathway by orthology. The organism may not use every step.

## Interactions and regulation (reference wiring, genes placed by orthology)
* Key: -> activation, -| inhibition, => induced expression, =| repressed expression, --- binding, -+- dissociation, ..> indirect effect, -/- lost interaction, ... state change.
* ptch1 -| smo
* smurf1/smurf2/125969534 [SMURF] -> ptch1
* stk36/125982102 [FU] -| sufu
* grk4 group (grk4, grk6, grk5l, 125979385 [GRK4_5_6]) -> smo (phosphorylation)
* prkacab group (prkacab, prkacba, prkacbb, 125983880 [PKA]) -> smo (phosphorylation)
* csnk1a1 group (csnk1a1, csnk1g1, csnk1g2b, csnk1e, 125984142 [CSNK1E]) -> smo (phosphorylation)

## Genes
* gsk3ba (125973453): glycogen synthase kinase-3 beta isoform X1 [K03083; EC 2.7.11.26]
* skp1 (125982419): S-phase kinase-associated protein 1 [K03094]
* 125985656: cullin-1 [K03347]
* fbxw11a (125993559): F-box and WD repeat domain-containing 11-A isoform X1 [K03362]
* rbx1 (125984196): E3 ubiquitin-protein ligase RBX1 [K03868; EC 2.3.2.32]
* cul3b (125972833): cullin-3b isoform X2 [K03869]
* 125984668: cullin-3-B-like isoform X1 [K03869]
* prkacab (125968895): cAMP-dependent protein kinase catalytic subunit alpha [K04345; EC 2.7.11.11]
* prkacba (125969625): protein kinase, cAMP-dependent, catalytic, beta a isoform X1 [K04345; EC 2.7.11.11]
* 125983880: cAMP-dependent protein kinase catalytic subunit alpha-like isoform X1 [K04345; EC 2.7.11.11]
* prkacbb (125985301): protein kinase, cAMP-dependent, catalytic, beta b isoform X1 [K04345; EC 2.7.11.11]
* bmp4 (125980814): bone morphogenetic protein 4 [K04662]
* 125969534: E3 ubiquitin-protein ligase SMURF2-like isoform X1 [K04678; EC 2.3.2.26]
* smurf1 (125983126): E3 ubiquitin-protein ligase SMURF1 isoform X1 [K04678; EC 2.3.2.26]
* smurf2 (125984109): E3 ubiquitin-protein ligase SMURF2 [K04678; EC 2.3.2.26]
* ptch1 (125994286): patched 1 [K06225]
* smo (125992469): smoothened [K06226]
* 125982102: uncharacterized protein LOC125982102 isoform X1 [K06228; EC 2.7.11.1]
* stk36 (125982106): serine/threonine-protein kinase 36 isoform X1 [K06228; EC 2.7.11.1]
* sufu (125978333): suppressor of fused [K06229]
* grk4 (125969595): G protein-coupled receptor kinase 4 isoform X1 [K08291; EC 2.7.11.16]
* 125979385: G protein-coupled receptor kinase 5-like isoform X1 [K08291; EC 2.7.11.16]
* grk6 (125982318): G protein-coupled receptor kinase 6 [K08291; EC 2.7.11.16]
* grk5l (125994662): G protein-coupled receptor kinase 5 isoform X1 [K08291; EC 2.7.11.16]
* csnk1a1 (125988869): casein kinase I isoform X1 [K08957; EC 2.7.11.1]
* csnk1g1 (125967371): casein kinase I isoform X1 [K08958; EC 2.7.11.1]
* csnk1g2b (125968385): casein kinase I isoform X1 [K08958; EC 2.7.11.1]
* 125984142: casein kinase I [K08960; EC 2.7.11.1]
* csnk1e (125991359): casein kinase I [K08960; EC 2.7.11.1]
* 125984991: homeobox protein engrailed-2b-like [K09319]
* en2a (125985838): homeobox protein engrailed-2a [K09319]
* en1b (125988658): homeobox protein engrailed-1b [K09319]
* spopla (125973702): speckle-type POZ protein-like A [K10523]
* spop (125991728): speckle-type POZ protein [K10523]
* hhat (125978515): protein-cysteine N-palmitoyltransferase HHAT [K24678; EC 2.3.1.-]
* disp1 (125990082): protein dispatched 1 [K24680]

This pathway is Hedgehog signaling pathway - fly - Syngnathus scovelli (Gulf pipefish).
KEGG pathway sscv04341
Class: Environmental Information Processing > Signal transduction
